A pathway in Mus musculus.

Steps of the pathway (the order is not curated; it follows the arrows of the diagram):
1. Diet => ATROL-ES
2. Diet => 9CBC
3. Diet => 9CDHROL-ES
4. Diet => ATROL
5. Diet => ATBC
6. ATROL-ES <=> ATROL
7. ATROL => ATRA (multistep)
8. ATRA binds (Rara, Rarb, Rarg)
9. (Rara, Rarb, Rarg) -> [Vitamin A1-activity] [nucleus]
10. 9CBC => 9CDHBC (PMID 33809241)
11. 9CBC => ATRA
12. 9CBC => ATRAL
13. 9CDHBC => 9CDHROL (Multistep; PMID 33809241)
14. 9CDHBC => ATRA
15. 9CDHBC => ATRAL
16. 9CDHBC => 9CDHRA (Multistep; PMID 33809241)
17. 9CDHROL => 9CDHRA (Multistep; PMID 33809241)
18. 9CDHRA <=> 9CDHRA-ES
19. 9CDHRA binds (Rxra, Rxrb, Rxrg) (PMID 33809241, 26030625)
20. (Rxra, Rxrb, Rxrg) -> [Vitamin A5/X-activity] [nucleus]
21. 9CDHROL-ES <=> 9CDHROL
22. ATBC => ATROL (multistep)
23. ATBC => ATRA
24. ATBC => ATRAL

Gene products (6): Rxra, Rxrb, Rxrg, Rara, Rarb, Rarg

Small molecules: ATBC, 9CDHROL-ES, 9CDHROL, 9CBC, 9CDHBC, 9CDHRA, 9CDHRA-ES, ATRA, ATRAL, ATROL, ATROL-ES

This is the pathway: Vitamin A1 and A5/X pathways
Organism: Mus musculus. WikiPathways WP5397.
This pathway was inferred from Homo sapiens pathway WP5397.gpml (WP5397_r135005) with a 100.0% conversion rate.
Classified as: vitamin A and metabolites signaling pathway; metabolic pathway of cofactors, vitamins, nutrients; retinol metabolic pathway

Vitamin A5/X pathway which shows how our food results in precursors from which Vitamin A5/X (9CBC, 9CDHBC, 9CDHROL-ES and 9CDKHROL) is metabolized which is converted into Vitamin A5/X acid (9CDHRA) which binds to RXR.

Linked pathways: See also: Vitamin A and carotenoid metabolism; Vitamin A5/X-activity; Vitamin A1-activity
Diagram labels: Vitamin A5/Xs; Vitamin A1
Notes on components:
- ATBC: provitamin A1
- 9CDHRA: vitamin A5/X acid
- 9CDHRA: Both R and S forms bind, but R better. The R stereoisomer is patented
- ATRA: vitamin A1 acid
- ATRAL: vitamin A1 aldehyde
Literature for components:
- 9CDHROL-ES: PMID 33809241
- 9CDHRA: PMID 26030625
References:
- Rühl R et al. (2015) 9-cis-13,14-Dihydroretinoic Acid Is an Endogenous Retinoid Acting as RXR Ligand in Mice. PLoS Genet. PMID 26030625
- Krężel W et al. (2021) Vitamin A5/X, a New Food to Lipid Hormone Concept for a Nutritional Ligand to Control RXR-Mediated Signaling. Nutrients. PMID 33809241
- de Lera, A.R. et al. (2016) An Endogenous Mammalian Retinoid X Receptor Ligand, At Last! ChemMedChem. DOI 10.1002/cmdc.201600105